MapMan bin: External stimuli response > pathogen > defense mechanisms > WRKY33-dependent plant immunity > transcription factor (WRKY33)
Species: Vanilla planifolia
Database: MapMan bin assignment (PLAZA 5.0)
Identifier: 26.9.3.3.1
Parent bin: External stimuli response > pathogen > defense mechanisms > WRKY33-dependent plant immunity

Genes assigned to this bin (3):
- HPP92_017928
- HPP92_000722
- HPP92_019737
